A KEGG organism pathway
Organism: Megalodesulfovibrio gigas (Prokaryotes > Bacteria > Thermodesulfobacteriota > Megalodesulfovibrio)
The steps and any description are KEGG's general ones. This genome's genes are matched to them by orthology.

## Reaction sequence 1 (genes listed for only part of it)
(1) 5-Phospho-alpha-D-ribose 1-diphosphate <=> 1-(5-Phospho-D-ribosyl)-ATP. 1-(5-Phospho-D-ribosyl)-ATP + Diphosphate <=> ATP + 5-Phospho-alpha-D-ribose 1-diphosphate (R01071, EC 2.4.2.17). Catalysed by ATP phosphoribosyltransferase: DGI_1512.
(2) 1-(5-Phospho-D-ribosyl)-ATP => Phosphoribosyl-AMP. Reaction R04035. No gene is listed for this step.
(3) Phosphoribosyl-AMP => 5-(5-Phospho-D-ribosylaminoformimino)-1-(5-phosphoribosyl)-imidazole-4-carboxamide. Phosphoribosyl-AMP + H2O <=> 5-(5-Phospho-D-ribosylaminoformimino)-1-(5-phosphoribosyl)-imidazole-4-carboxamide (R04037, EC 3.5.4.19). Catalysed by phosphoribosyl-AMP cyclohydrolase: DGI_1511.
(4) 5-(5-Phospho-D-ribosylaminoformimino)-1-(5-phosphoribosyl)-imidazole-4-carboxamide <=> N-(5'-Phospho-D-1'-ribulosylformimino)-5-amino-1-(5''-phospho-D-ribosyl)-4-imidazolecarboxamide (R04640, EC 5.3.1.16). Catalysed by phosphoribosylformimino-5-aminoimidazole carboxamide ribotide isomerase: DGI_1727.
(5) N-(5'-Phospho-D-1'-ribulosylformimino)-5-amino-1-(5''-phospho-D-ribosyl)-4-imidazolecarboxamide => D-erythro-1-(Imidazol-4-yl)glycerol 3-phosphate. N-(5'-Phospho-D-1'-ribulosylformimino)-5-amino-1-(5''-phospho-D-ribosyl)-4-imidazolecarboxamide + L-Glutamine <=> D-erythro-1-(Imidazol-4-yl)glycerol 3-phosphate + 1-(5'-Phosphoribosyl)-5-amino-4-imidazolecarboxamide + L-Glutamate (R04558, EC 4.3.2.10). Catalysed by imidazole glycerol-phosphate synthase subunit HisF: DGI_1527; imidazole glycerol-phosphate synthase subunit HisH: DGI_1525.
(6) D-erythro-1-(Imidazol-4-yl)glycerol 3-phosphate => 3-(Imidazol-4-yl)-2-oxopropyl phosphate. D-erythro-1-(Imidazol-4-yl)glycerol 3-phosphate <=> 3-(Imidazol-4-yl)-2-oxopropyl phosphate + H2O (R03457, EC 4.2.1.19). Catalysed by imidazoleglycerol-phosphate dehydratase: DGI_1729.
(7) 3-(Imidazol-4-yl)-2-oxopropyl phosphate <=> L-Histidinol phosphate. L-Histidinol phosphate + 2-Oxoglutarate <=> 3-(Imidazol-4-yl)-2-oxopropyl phosphate + L-Glutamate (R03243, EC 2.6.1.9). Catalysed by histidinol-phosphate aminotransferase: DGI_2466, DGI_3030.
(8) L-Histidinol phosphate => L-Histidinol. L-Histidinol phosphate + H2O <=> L-Histidinol + Orthophosphate (R03013, EC 3.1.3.15). Catalysed by histidinol-phosphatase (PHP family): DGI_2930.
(9) L-Histidinol => L-Histidinal. L-Histidinol + NAD+ <=> L-Histidinal + NADH + H+ (R03012, EC 1.1.1.23). Catalysed by histidinol dehydrogenase: DGI_1470.
(10) L-Histidinal => L-Histidine. L-Histidinal + H2O + NAD+ <=> L-Histidine + NADH + H+ (R01163, EC 1.1.1.23). Catalysed by histidinol dehydrogenase: DGI_1470.

## Further reactions
* Imidazole-4-acetaldehyde => Imidazole-4-acetate. Imidazole-4-acetaldehyde + NAD+ + H2O <=> Imidazole-4-acetate + NADH + H+ (R04065, EC 1.2.1.3). Catalysed by aldehyde dehydrogenase (NAD+): ald (DGI_0746).

The pathway described above: Histidine metabolism - Megalodesulfovibrio gigas
KEGG pathway dgg00340
Class: Metabolism > Amino acid metabolism
